A KEGG organism pathway
Organism: Paracoccus yeei (Prokaryotes > Bacteria > Alphaproteobacteria > Paracoccus)
Genes are placed on KEGG's reference pathway by orthology. The organism may not use every step.

## Reaction sequence 1 (genes listed for only part of it)
1. 5-(2-Hydroxyethyl)-4-methylthiazole => 4-Methyl-5-(2-phosphooxyethyl)thiazole. Reaction R04448. No gene is listed for this step.
2. New starting compound: 4-Amino-5-hydroxymethyl-2-methylpyrimidine => 4-Amino-2-methyl-5-(phosphooxymethyl)pyrimidine. ATP + 4-Amino-5-hydroxymethyl-2-methylpyrimidine <=> ADP + 4-Amino-2-methyl-5-(phosphooxymethyl)pyrimidine (R03471, EC 2.7.1.49). Catalysed by hydroxymethylpyrimidine/phosphomethylpyrimidine kinase: thiD (A6J80_09965).
3. 4-Amino-2-methyl-5-(phosphooxymethyl)pyrimidine => 4-Amino-5-hydroxymethyl-2-methylpyrimidine diphosphate. ATP + 4-Amino-2-methyl-5-(phosphooxymethyl)pyrimidine <=> ADP + 4-Amino-5-hydroxymethyl-2-methylpyrimidine diphosphate (R04509, EC 2.7.4.7). Catalysed by hydroxymethylpyrimidine/phosphomethylpyrimidine kinase: thiD.
4. 4-Amino-5-hydroxymethyl-2-methylpyrimidine diphosphate + 4-Methyl-5-(2-phosphooxyethyl)thiazole => Thiamin monophosphate. 4-Amino-5-hydroxymethyl-2-methylpyrimidine diphosphate + 4-Methyl-5-(2-phosphooxyethyl)thiazole <=> Diphosphate + Thiamin monophosphate (R03223, EC 2.5.1.3). Catalysed by thiamine-phosphate pyrophosphorylase: A6J80_09945, A6J80_18665.

## Further reactions
* 1-Deoxy-D-xylulose 5-phosphate + Iminoglycine + Thiocarboxy-[sulfur-carrier protein] => 2-[(2R,5Z)-2-Carboxy-4-methylthiazol-5(2H)-ylidene]ethyl phosphate. 1-Deoxy-D-xylulose 5-phosphate + Iminoglycine + Thiocarboxy-[sulfur-carrier protein] <=> 2-[(2R,5Z)-2-Carboxy-4-methylthiazol-5(2H)-ylidene]ethyl phosphate + Sulfur-carrier protein + 2 H2O (R10247, EC 2.8.1.10). Catalysed by thiazole synthase: A6J80_09950.
* 4-Amino-5-hydroxymethyl-2-methylpyrimidine diphosphate + 2-(2-Carboxy-4-methylthiazol-5-yl)ethyl phosphate => Thiamin monophosphate. 4-Amino-5-hydroxymethyl-2-methylpyrimidine diphosphate + 2-(2-Carboxy-4-methylthiazol-5-yl)ethyl phosphate <=> Thiamin monophosphate + Diphosphate + CO2 (R10712, EC 2.5.1.3). Catalysed by thiamine-phosphate pyrophosphorylase: A6J80_09945, A6J80_18665.
* Glycine => Iminoglycine. Glycine + Oxygen <=> Iminoglycine + Hydrogen peroxide (R07463, EC 1.4.3.19). Catalysed by glycine oxidase: A6J80_09960, A6J80_11970.
* Thiamin monophosphate => Thiamine. Thiamin monophosphate + H2O <=> Thiamine + Orthophosphate (R02135, EC 3.1.3.1). Catalysed by alkaline phosphatase: A6J80_14810.
* Thiamine => Thiamin diphosphate. ATP + Thiamine <=> AMP + Thiamin diphosphate (R00619, EC 2.7.6.2). Catalysed by thiamine pyrophosphokinase: A6J80_14895.
* Thiamin diphosphate => Thiamin triphosphate. Thiamin diphosphate + ADP <=> Thiamin triphosphate + AMP (R11319, EC 2.7.4.3). Catalysed by adenylate kinase: A6J80_07925.
* Thiamine => 4-Amino-5-hydroxymethyl-2-methylpyrimidine + 5-(2-Hydroxyethyl)-4-methylthiazole. Thiamine + H2O <=> 4-Amino-5-hydroxymethyl-2-methylpyrimidine + 5-(2-Hydroxyethyl)-4-methylthiazole + H+ (R02133, EC 3.5.99.2). Catalysed by thiaminase (transcriptional activator TenA): A6J80_09930, A6J80_02575.
* 4-Amino-5-aminomethyl-2-methylpyrimidine => 4-Amino-5-hydroxymethyl-2-methylpyrimidine. 4-Amino-5-aminomethyl-2-methylpyrimidine + H2O <=> 4-Amino-5-hydroxymethyl-2-methylpyrimidine + Ammonia (R09993, EC 3.5.99.2). Catalysed by thiaminase (transcriptional activator TenA): A6J80_09930, A6J80_02575.
* D-Glyceraldehyde 3-phosphate + Pyruvate => 1-Deoxy-D-xylulose 5-phosphate. Pyruvate + D-Glyceraldehyde 3-phosphate <=> 1-Deoxy-D-xylulose 5-phosphate + CO2 (R05636, EC 2.2.1.7). Catalysed by 1-deoxy-D-xylulose-5-phosphate synthase: dxs (A6J80_08305).
* [Enzyme]-cysteine + L-Cysteine => [Enzyme]-S-sulfanylcysteine. [Enzyme]-cysteine + L-Cysteine <=> [Enzyme]-S-sulfanylcysteine + L-Alanine (R07460, EC 2.8.1.7). Catalysed by cysteine desulfurase: A6J80_03660.

Name of this pathway: Thiamine metabolism - Paracoccus yeei
KEGG pathway pye00730
Class: Metabolism > Metabolism of cofactors and vitamins
